External stimuli response > salinity
Vanilla planifolia, MapMan bin assignment (PLAZA 5.0)

Identifier: 26.6
Parent bin: External stimuli response
Child terms with annotated genes: External stimuli response > salinity > SOS (Salt Overly Sensitive) signalling pathway (8); External stimuli response > salinity > gibberellin-abscisic acid signalling pathways crosstalk (10)

External stimuli response > salinity > SOS (Salt Overly Sensitive) signalling pathway (8):
HPP92_006336, HPP92_021552, HPP92_024102, HPP92_027868, HPP92_024131, HPP92_002752, HPP92_016411, HPP92_027756

External stimuli response > salinity > gibberellin-abscisic acid signalling pathways crosstalk (10):
- HPP92_005853
- HPP92_016523
- HPP92_008702
- HPP92_022818
- HPP92_026696
- HPP92_023331
- HPP92_005169
- HPP92_009354
- HPP92_005832
- HPP92_017994
